# Cationic antimicrobial peptide (CAMP) resistance - Vermiphilus pyriformis
KEGG pathway vpm01503
Organism: Vermiphilus pyriformis (Prokaryotes > Bacteria > Bacteria incertae sedis > Vermiphilus)
Derived from the reference map by orthology, which does not show that the pathway is active here.
Class: Human Diseases > Drug resistance: antimicrobial

## Genes
  KG892_00625: N-acetylmuramoyl-L-alanine amidase [K01448; EC 3.5.1.28]
  KG892_00515: trypsin-like peptidase domain-containing protein [K04771; EC 3.4.21.107]
